AT5G59270
Organism: Arabidopsis thaliana

Ligands in cell-cell communication lists:
- AT1G24140: listed by PlantPhoneDB; from orthologs
- AT1G59970: listed by PlantPhoneDB; from orthologs
- MMP: listed by PlantPhoneDB; from orthologs